A KEGG organism pathway
Organism: Chromobacterium paludis (Prokaryotes > Bacteria > Betaproteobacteria > Chromobacterium)
Projected from a reference pathway through KEGG orthologs, so not all of it need apply to this organism.

Reaction sequence 1 (genes listed for only part of it):
(1) L-Glutamate => 4-Aminobutanoate. Reaction R00261. No gene is listed for this step.
(2) 4-Aminobutanoate <=> Succinate semialdehyde. 4-Aminobutanoate + 2-Oxoglutarate <=> Succinate semialdehyde + L-Glutamate (R01648, EC 2.6.1.19). Catalysed by 4-aminobutyrate aminotransferase: gabT (FYK34_14325).
(3) Succinate semialdehyde => Succinate. Succinate semialdehyde + NAD+ + H2O <=> Succinate + NADH + H+ (R00713, EC 1.2.1.16, 1.2.1.24). Catalysed by succinate-semialdehyde dehydrogenase / glutarate-semialdehyde dehydrogenase: gabD (FYK34_14330); succinate-semialdehyde dehydrogenase: FYK34_19800. Alternatively: Succinate semialdehyde + NADP+ + H2O <=> Succinate + NADPH + H+ (R00714, EC 1.2.1.16, 1.2.1.79). Catalysed by succinate-semialdehyde dehydrogenase / glutarate-semialdehyde dehydrogenase: gabD; succinate-semialdehyde dehydrogenase: FYK34_19800.

Further reactions:
* L-Glutamate <=> Ammonia + 2-Oxoglutarate. L-Glutamate + NAD+ + H2O <=> 2-Oxoglutarate + Ammonia + NADH + H+ (R00243, EC 1.4.1.2). Catalysed by glutamate dehydrogenase: FYK34_09740.
* L-Glutamate <=> Ammonia + 2-Oxoglutarate. L-Glutamate + NADP+ + H2O <=> 2-Oxoglutarate + Ammonia + NADPH + H+ (R00248, EC 1.4.1.13). Catalysed by glutamate synthase (NADPH) large chain: gltB (FYK34_20050); glutamate synthase (NADPH) small chain: FYK34_20055.
* L-Glutamine + 2-Oxoglutarate => L-Glutamate. 2 L-Glutamate + NADP+ <=> L-Glutamine + 2-Oxoglutarate + NADPH + H+ (R00114, EC 1.4.1.13). Catalysed by glutamate synthase (NADPH) large chain: gltB; glutamate synthase (NADPH) small chain: FYK34_20055.
* L-Glutamate => L-Glutamine. ATP + L-Glutamate + Ammonia <=> ADP + Orthophosphate + L-Glutamine (R00253, EC 6.3.1.2). Catalysed by glutamine synthetase: FYK34_07475, FYK34_18770, FYK34_02500, glnA (FYK34_12430).
* L-Glutamine => Ammonia + L-Glutamate. L-Glutamine + H2O <=> L-Glutamate + Ammonia (R00256, EC 3.5.1.2, 6.3.5.5). Catalysed by glutaminase: FYK34_19480; carbamoyl-phosphate synthase large subunit: carB (FYK34_13795); carbamoyl-phosphate synthase small subunit: carA (FYK34_13805).
* L-Glutamine => Carbamoyl phosphate. 2 ATP + L-Glutamine + HCO3- + H2O <=> 2 ADP + Orthophosphate + L-Glutamate + Carbamoyl phosphate (R00575, EC 6.3.5.5). Catalysed by carbamoyl-phosphate synthase large subunit: carB; carbamoyl-phosphate synthase small subunit: carA.
* L-Glutamine => D-Glucosamine 6-phosphate. L-Glutamine + D-Fructose 6-phosphate <=> L-Glutamate + D-Glucosamine 6-phosphate (R00768, EC 2.6.1.16). Catalysed by glutamine---fructose-6-phosphate transaminase (isomerizing): glmS (FYK34_15345), FYK34_15890.
* L-Glutamine => 5-Phosphoribosylamine. 5-Phosphoribosylamine + Diphosphate + L-Glutamate <=> L-Glutamine + 5-Phospho-alpha-D-ribose 1-diphosphate + H2O (R01072, EC 2.4.2.14). Catalysed by amidophosphoribosyltransferase: purF (FYK34_06845).
* (S)-1-Pyrroline-5-carboxylate <=> L-Glutamate. (S)-1-Pyrroline-5-carboxylate + NAD+ + 2 H2O <=> L-Glutamate + NADH + H+ (R00707, EC 1.2.1.88). Catalysed by RHH-type transcriptional regulator, proline utilization regulon repressor / proline dehydrogenase / delta 1-pyrroline-5-carboxylate dehydrogenase: putA (FYK34_02880).
* (S)-1-Pyrroline-5-carboxylate <=> L-Glutamate. (S)-1-Pyrroline-5-carboxylate + NADP+ + 2 H2O <=> L-Glutamate + NADPH + H+ (R00708, EC 1.2.1.88). Catalysed by RHH-type transcriptional regulator, proline utilization regulon repressor / proline dehydrogenase / delta 1-pyrroline-5-carboxylate dehydrogenase: putA.
* L-Alanine <=> Pyruvate. L-Alanine + 2-Oxoglutarate <=> Pyruvate + L-Glutamate (R00258, EC 2.6.1.2). Catalysed by alanine-synthesizing transaminase: FYK34_00645.
* Pyruvate => L-Alanine. L-Alanine + NAD+ + H2O <=> Pyruvate + Ammonia + NADH + H+ (R00396, EC 1.4.1.1). Catalysed by alanine dehydrogenase: ald (FYK34_07485).
* L-Aspartate => Oxaloacetate. L-Aspartate + H2O + Oxygen <=> Oxaloacetate + Ammonia + Hydrogen peroxide (R00357, EC 1.4.3.16). Catalysed by L-aspartate oxidase: nadB (FYK34_14370).
* L-Asparagine => L-Aspartate. L-Asparagine + H2O <=> L-Aspartate + Ammonia (R00485, EC 3.5.1.1). Catalysed by L-asparaginase: FYK34_03595; L-asparaginase / beta-aspartyl-peptidase: FYK34_20005.
* L-Aspartate => Fumarate. L-Aspartate <=> Fumarate + Ammonia (R00490, EC 4.3.1.1). Catalysed by aspartate ammonia-lyase: aspA (FYK34_19685).
* L-Aspartate <=> D-Aspartate (R00491, EC 5.1.1.13). Catalysed by aspartate racemase: FYK34_17485.
* L-Aspartate => N6-(1,2-Dicarboxyethyl)-AMP. GTP + IMP + L-Aspartate <=> GDP + Orthophosphate + N6-(1,2-Dicarboxyethyl)-AMP (R01135, EC 6.3.4.4). Catalysed by adenylosuccinate synthase: FYK34_12100.
* N6-(1,2-Dicarboxyethyl)-AMP => Fumarate. N6-(1,2-Dicarboxyethyl)-AMP <=> Fumarate + AMP (R01083, EC 4.3.2.2). Catalysed by adenylosuccinate lyase: purB (FYK34_13955).
* L-Aspartate => N-Carbamoyl-L-aspartate. Carbamoyl phosphate + L-Aspartate <=> Orthophosphate + N-Carbamoyl-L-aspartate (R01397, EC 2.1.3.2). Catalysed by aspartate carbamoyltransferase catalytic subunit: pyrB (FYK34_16805); aspartate carbamoyltransferase regulatory subunit: FYK34_16800.
* L-Aspartate => N-(L-Arginino)succinate. ATP + L-Citrulline + L-Aspartate <=> AMP + Diphosphate + N-(L-Arginino)succinate (R01954, EC 6.3.4.5). Catalysed by argininosuccinate synthase: FYK34_05120.
* N-(L-Arginino)succinate => Fumarate. N-(L-Arginino)succinate <=> Fumarate + L-Arginine (R01086, EC 4.3.2.1). Catalysed by argininosuccinate lyase: argH (FYK34_17495).

This pathway is Alanine, aspartate and glutamate metabolism - Chromobacterium paludis.
KEGG pathway chrm00250
Class: Metabolism > Amino acid metabolism
